RNA processing > RNA surveillance > mRNA deadenylation-dependent decay > mRNA deadenylation > CCR4-NOT complex > component NOT4
Triticum dicoccoides, MapMan bin assignment (PLAZA 5.0)

Identifier: 16.4.2.1.2.6
Parent bin: RNA processing > RNA surveillance > mRNA deadenylation-dependent decay > mRNA deadenylation > CCR4-NOT complex

Genes assigned to this bin (4):
- LOC119267523 (serine-rich adhesin for platelets-like)
- LOC119275433 (serine-rich adhesin for platelets-like)
- LOC119301037 (uncharacterized LOC119301037)
- LOC119308555 (uncharacterized LOC119308555)
